A0A8I6ADD7
Organism: Rattus norvegicus (translated from human by orthology)
Evidence: text mining, prediction, high-throughput screens or automatic expansion of pathway diagrams; not curated as such by hand
Identifier: A0A8I6ADD7

Text-mined or predicted regulation:
- Transcription factors without a cited paper, each regulates transcription of A0A8I6ADD7: A0A8I5ZMQ8, Egr1, Ets1, Fos, Gata3, Hnf4a, Tfap2c [PAZAR, DoRothEA confidence D]; A6JL60 [ENCODE-proximal]